KBase model GCF_000018305.1: Valine, leucine and isoleucine biosynthesis
Organism: Caldivirga maquilingensis IC-167
8 reactions and 8 genes.
The model file names no subsystems; reactions are grouped by the subsystem or pathway that their identifiers have in BiGG, VMH, KEGG or MetaCyc, so a group may be only a fragment of its pathway.

1. acetyl-CoA:3-methyl-2-oxobutanoate C-acetyltransferase (thioester-hydrolysing, carboxymethyl-forming) (rxn00902_c0), EC 2.3.3.13, 4.1.3.12
   H2O + Acetyl-CoA + 3-Methyl-2-oxobutanoate => CoA + H+ + 2-Isopropylmalate  (cytosol)
   Genes: CMAQ_RS06000 and CMAQ_RS09860 and CMAQ_RS09355

2. 2-Isopropylmalate hydro-lyase (rxn02789_c0), EC 4.2.1.33
   2-Isopropylmalate <=> H2O + 2-Isopropylmaleate  (cytosol)
   Genes: CMAQ_RS06010 or CMAQ_RS05980 or (CMAQ_RS06010 and CMAQ_RS05980)

3. 3-Isopropylmalate hydro-lyase (rxn02811_c0), EC 4.2.1.33
   3-Isopropylmalate <=> H2O + 2-Isopropylmaleate  (cytosol)
   Genes: CMAQ_RS06010 or CMAQ_RS05980 or (CMAQ_RS06010 and CMAQ_RS05980)

4. (S)-2-Aceto-2-hydroxybutanoate:NADP+ oxidoreductase (isomerizing) (rxn03436_c0), EC 1.1.1.86, 5.4.99.3
   2-Aceto-2-hydroxybutanoate <=> (R)-3-Hydroxy-3-methyl-2-oxopentanoate  (cytosol)
   Genes: ilvC [CMAQ_RS05985]

5. (R)-2,3-Dihydroxy-3-methylpentanoate:NADP+ oxidoreductase (isomerizing) (rxn03435_c0), EC 1.1.1.86
   NADP + 2,3-Dihydroxy-3-methylvalerate <=> NADPH + H+ + (R)-3-Hydroxy-3-methyl-2-oxopentanoate  (cytosol)
   Genes: ilvC [CMAQ_RS05985]

6. 3-Isopropylmalate:NAD+ oxidoreductase (rxn03062_c0), EC 1.1.1.85
   NAD + 3-Isopropylmalate <=> NADH + H+ + 2-isopropyl-3-oxosuccinate  (cytosol)
   Genes: CMAQ_RS06005

7. (R)-2,3-Dihydroxy-3-methylpentanoate hydro-lyase (rxn03437_c0), EC 4.2.1.9
   2,3-Dihydroxy-3-methylvalerate => H2O + 3MOP  (cytosol)
   Genes: ilvD [CMAQ_RS09040]

8. (R)-2,3-Dihydroxy-3-methylbutanoate:NADP+ oxidoreductase (isomerizing) (rxn03068_c0), EC 1.1.1.86
   NADP + 2,3-Dihydroxy-isovalerate <=> NADPH + H+ + 2-Oxo-3-hydroxyisovalerate  (cytosol)
   Genes: ilvC [CMAQ_RS05985]